One subsystem of ecModel (Yeast-Species-GEMs, ec_Saccharomyces_eubayanus_GEM), a genome-scale metabolic model of Saccharomyces eubayanus: 910 reactions and 41 genes (part 5 of 8).

reaction | equation | compartment | EC | gene rule | PMID
MLCL (2-16:1, 3-18:1, 4-16:1):PC (1-16:1, 2-18:1) acyltransferase, mitochondrial membrane (reversible) | cardiolipin (1-18:1, 2-16:1, 3-18:1, 4-16:1) + 1-acylglycerophosphocholine (16:1) => monolysocardiolipin (2-16:1, 3-18:1, 4-16:1) + phosphatidylcholine (1-16:1, 2-18:1) | mitochondrial membrane | 2.3.1.23 | A0A0L8RAH6_SACEU | -
MLCL (2-16:1, 3-18:1, 4-16:1):PC (1-16:1, 2-18:1) acyltransferase, mitochondrial membrane | monolysocardiolipin (2-16:1, 3-18:1, 4-16:1) + phosphatidylcholine (1-16:1, 2-18:1) => cardiolipin (1-18:1, 2-16:1, 3-18:1, 4-16:1) + 1-acylglycerophosphocholine (16:1) | mitochondrial membrane | 2.3.1.23 | A0A0L8RAH6_SACEU | -
MLCL (2-16:1, 3-18:1, 4-16:1):PC (1-18:0, 2-18:1) acyltransferase, mitochondrial membrane (reversible) | cardiolipin (1-18:1, 2-16:1, 3-18:1, 4-16:1) + 1-acylglycerophosphocholine (18:0) => monolysocardiolipin (2-16:1, 3-18:1, 4-16:1) + phosphatidylcholine (1-18:0, 2-18:1) | mitochondrial membrane | 2.3.1.23 | A0A0L8RAH6_SACEU | -
MLCL (2-16:1, 3-18:1, 4-16:1):PC (1-18:0, 2-18:1) acyltransferase, mitochondrial membrane | monolysocardiolipin (2-16:1, 3-18:1, 4-16:1) + phosphatidylcholine (1-18:0, 2-18:1) => cardiolipin (1-18:1, 2-16:1, 3-18:1, 4-16:1) + 1-acylglycerophosphocholine (18:0) | mitochondrial membrane | 2.3.1.23 | A0A0L8RAH6_SACEU | -
MLCL (2-16:1, 3-18:1, 4-16:1):PC (1-18:1, 2-18:1) acyltransferase, mitochondrial membrane (reversible) | cardiolipin (1-18:1, 2-16:1, 3-18:1, 4-16:1) + 1-acylglycerophosphocholine (18:1) => monolysocardiolipin (2-16:1, 3-18:1, 4-16:1) + phosphatidylcholine (1-18:1, 2-18:1) | mitochondrial membrane | 2.3.1.23 | A0A0L8RAH6_SACEU | -
MLCL (2-16:1, 3-18:1, 4-16:1):PC (1-18:1, 2-18:1) acyltransferase, mitochondrial membrane | monolysocardiolipin (2-16:1, 3-18:1, 4-16:1) + phosphatidylcholine (1-18:1, 2-18:1) => cardiolipin (1-18:1, 2-16:1, 3-18:1, 4-16:1) + 1-acylglycerophosphocholine (18:1) | mitochondrial membrane | 2.3.1.23 | A0A0L8RAH6_SACEU | -
MLCL (1-18:1, 2-16:1, 4-16:1):PC (1-16:0, 2-18:1) acyltransferase, mitochondrial membrane (reversible) | cardiolipin (1-18:1, 2-16:1, 3-18:1, 4-16:1) + 1-acylglycerophosphocholine (16:0) => monolysocardiolipin (1-18:1, 2-16:1, 4-16:1) + phosphatidylcholine (1-16:0, 2-18:1) | mitochondrial membrane | 2.3.1.23 | A0A0L8RAH6_SACEU | -
MLCL (1-18:1, 2-16:1, 4-16:1):PC (1-16:1, 2-18:1) acyltransferase, mitochondrial membrane | monolysocardiolipin (1-18:1, 2-16:1, 4-16:1) + phosphatidylcholine (1-16:1, 2-18:1) => cardiolipin (1-18:1, 2-16:1, 3-18:1, 4-16:1) + 1-acylglycerophosphocholine (16:1) | mitochondrial membrane | 2.3.1.23 | A0A0L8RAH6_SACEU | -
MLCL (1-18:1, 2-16:1, 4-16:1):PC (1-16:1, 2-18:1) acyltransferase, mitochondrial membrane (reversible) | cardiolipin (1-18:1, 2-16:1, 3-18:1, 4-16:1) + 1-acylglycerophosphocholine (16:1) => monolysocardiolipin (1-18:1, 2-16:1, 4-16:1) + phosphatidylcholine (1-16:1, 2-18:1) | mitochondrial membrane | 2.3.1.23 | A0A0L8RAH6_SACEU | -
MLCL (1-18:1, 2-16:1, 4-16:1):PC (1-18:0, 2-18:1) acyltransferase, mitochondrial membrane | monolysocardiolipin (1-18:1, 2-16:1, 4-16:1) + phosphatidylcholine (1-18:0, 2-18:1) => cardiolipin (1-18:1, 2-16:1, 3-18:1, 4-16:1) + 1-acylglycerophosphocholine (18:0) | mitochondrial membrane | 2.3.1.23 | A0A0L8RAH6_SACEU | -
MLCL (1-18:1, 2-16:1, 4-16:1):PC (1-18:0, 2-18:1) acyltransferase, mitochondrial membrane (reversible) | cardiolipin (1-18:1, 2-16:1, 3-18:1, 4-16:1) + 1-acylglycerophosphocholine (18:0) => monolysocardiolipin (1-18:1, 2-16:1, 4-16:1) + phosphatidylcholine (1-18:0, 2-18:1) | mitochondrial membrane | 2.3.1.23 | A0A0L8RAH6_SACEU | -
MLCL (1-18:1, 2-16:1, 4-16:1):PC (1-18:1, 2-18:1) acyltransferase, mitochondrial membrane | monolysocardiolipin (1-18:1, 2-16:1, 4-16:1) + phosphatidylcholine (1-18:1, 2-18:1) => cardiolipin (1-18:1, 2-16:1, 3-18:1, 4-16:1) + 1-acylglycerophosphocholine (18:1) | mitochondrial membrane | 2.3.1.23 | A0A0L8RAH6_SACEU | -
MLCL (1-18:1, 2-16:1, 4-16:1):PC (1-18:1, 2-18:1) acyltransferase, mitochondrial membrane (reversible) | cardiolipin (1-18:1, 2-16:1, 3-18:1, 4-16:1) + 1-acylglycerophosphocholine (18:1) => monolysocardiolipin (1-18:1, 2-16:1, 4-16:1) + phosphatidylcholine (1-18:1, 2-18:1) | mitochondrial membrane | 2.3.1.23 | A0A0L8RAH6_SACEU | -
MLCL (2-16:1, 3-18:0, 4-16:1):PC (1-18:1, 2-18:1) acyltransferase, mitochondrial membrane | monolysocardiolipin (2-16:1, 3-18:0, 4-16:1) + phosphatidylcholine (1-18:1, 2-18:1) => cardiolipin (1-18:1, 2-16:1, 3-18:0, 4-16:1) + 1-acylglycerophosphocholine (18:1) | mitochondrial membrane | 2.3.1.23 | A0A0L8RAH6_SACEU | -
CL (1-18:1, 2-16:1, 3-18:0, 4-16:1) phospholipase (3-position), mitochondrial membrane | H2O + cardiolipin (1-18:1, 2-16:1, 3-18:0, 4-16:1) => H+ + stearate + monolysocardiolipin (1-18:1, 2-16:1, 4-16:1) | mitochondrial membrane | 3.5.1.- | A0A0L8RJS3_SACEU | -
MLCL (2-16:1, 3-18:0, 4-16:1):PC (1-16:0, 2-18:1) acyltransferase, mitochondrial membrane (reversible) | cardiolipin (1-18:1, 2-16:1, 3-18:0, 4-16:1) + 1-acylglycerophosphocholine (16:0) => monolysocardiolipin (2-16:1, 3-18:0, 4-16:1) + phosphatidylcholine (1-16:0, 2-18:1) | mitochondrial membrane | 2.3.1.23 | A0A0L8RAH6_SACEU | -
MLCL (2-16:1, 3-18:0, 4-16:1):PC (1-16:0, 2-16:1) acyltransferase, mitochondrial membrane | monolysocardiolipin (2-16:1, 3-18:0, 4-16:1) + phosphatidylcholine (1-16:0, 2-16:1) => cardiolipin (1-16:1, 2-16:1, 3-18:0, 4-16:1) + 1-acylglycerophosphocholine (16:0) | mitochondrial membrane | 2.3.1.23 | A0A0L8RAH6_SACEU | -
CL (1-16:1, 2-16:1, 3-18:0, 4-16:1) phospholipase (3-position), mitochondrial membrane | H2O + cardiolipin (1-16:1, 2-16:1, 3-18:0, 4-16:1) => H+ + stearate + monolysocardiolipin (1-16:1, 2-16:1, 4-16:1) | mitochondrial membrane | 3.5.1.- | A0A0L8RJS3_SACEU | -
MLCL (2-16:1, 3-18:0, 4-16:1):PC (1-16:0, 2-16:1) acyltransferase, mitochondrial membrane (reversible) | cardiolipin (1-16:1, 2-16:1, 3-18:0, 4-16:1) + 1-acylglycerophosphocholine (16:0) => monolysocardiolipin (2-16:1, 3-18:0, 4-16:1) + phosphatidylcholine (1-16:0, 2-16:1) | mitochondrial membrane | 2.3.1.23 | A0A0L8RAH6_SACEU | -
MLCL (2-16:1, 3-18:0, 4-16:1):PC (1-16:1, 2-16:1) acyltransferase, mitochondrial membrane | monolysocardiolipin (2-16:1, 3-18:0, 4-16:1) + phosphatidylcholine (1-16:1, 2-16:1) => cardiolipin (1-16:1, 2-16:1, 3-18:0, 4-16:1) + 1-acylglycerophosphocholine (16:1) | mitochondrial membrane | 2.3.1.23 | A0A0L8RAH6_SACEU | -
MLCL (2-16:1, 3-18:0, 4-16:1):PC (1-16:1, 2-16:1) acyltransferase, mitochondrial membrane (reversible) | cardiolipin (1-16:1, 2-16:1, 3-18:0, 4-16:1) + 1-acylglycerophosphocholine (16:1) => monolysocardiolipin (2-16:1, 3-18:0, 4-16:1) + phosphatidylcholine (1-16:1, 2-16:1) | mitochondrial membrane | 2.3.1.23 | A0A0L8RAH6_SACEU | -
MLCL (2-16:1, 3-18:0, 4-16:1):PC (1-18:0, 2-16:1) acyltransferase, mitochondrial membrane | monolysocardiolipin (2-16:1, 3-18:0, 4-16:1) + phosphatidylcholine (1-18:0, 2-16:1) => cardiolipin (1-16:1, 2-16:1, 3-18:0, 4-16:1) + 1-acylglycerophosphocholine (18:0) | mitochondrial membrane | 2.3.1.23 | A0A0L8RAH6_SACEU | -
MLCL (2-16:1, 3-18:0, 4-16:1):PC (1-18:0, 2-16:1) acyltransferase, mitochondrial membrane (reversible) | cardiolipin (1-16:1, 2-16:1, 3-18:0, 4-16:1) + 1-acylglycerophosphocholine (18:0) => monolysocardiolipin (2-16:1, 3-18:0, 4-16:1) + phosphatidylcholine (1-18:0, 2-16:1) | mitochondrial membrane | 2.3.1.23 | A0A0L8RAH6_SACEU | -
MLCL (2-16:1, 3-18:0, 4-16:1):PC (1-18:1, 2-16:1) acyltransferase, mitochondrial membrane | monolysocardiolipin (2-16:1, 3-18:0, 4-16:1) + phosphatidylcholine (1-18:1, 2-16:1) => cardiolipin (1-16:1, 2-16:1, 3-18:0, 4-16:1) + 1-acylglycerophosphocholine (18:1) | mitochondrial membrane | 2.3.1.23 | A0A0L8RAH6_SACEU | -
MLCL (2-16:1, 3-18:0, 4-16:1):PC (1-18:1, 2-16:1) acyltransferase, mitochondrial membrane (reversible) | cardiolipin (1-16:1, 2-16:1, 3-18:0, 4-16:1) + 1-acylglycerophosphocholine (18:1) => monolysocardiolipin (2-16:1, 3-18:0, 4-16:1) + phosphatidylcholine (1-18:1, 2-16:1) | mitochondrial membrane | 2.3.1.23 | A0A0L8RAH6_SACEU | -
MLCL (2-16:1, 3-18:0, 4-16:1):PC (1-16:0, 2-18:1) acyltransferase, mitochondrial membrane | monolysocardiolipin (2-16:1, 3-18:0, 4-16:1) + phosphatidylcholine (1-16:0, 2-18:1) => cardiolipin (1-18:1, 2-16:1, 3-18:0, 4-16:1) + 1-acylglycerophosphocholine (16:0) | mitochondrial membrane | 2.3.1.23 | A0A0L8RAH6_SACEU | -
MLCL (2-16:1, 3-18:0, 4-16:1):PC (1-16:1, 2-18:1) acyltransferase, mitochondrial membrane (reversible) | cardiolipin (1-18:1, 2-16:1, 3-18:0, 4-16:1) + 1-acylglycerophosphocholine (16:1) => monolysocardiolipin (2-16:1, 3-18:0, 4-16:1) + phosphatidylcholine (1-16:1, 2-18:1) | mitochondrial membrane | 2.3.1.23 | A0A0L8RAH6_SACEU | -
MLCL (2-16:1, 3-18:0, 4-16:1):PC (1-16:1, 2-18:1) acyltransferase, mitochondrial membrane | monolysocardiolipin (2-16:1, 3-18:0, 4-16:1) + phosphatidylcholine (1-16:1, 2-18:1) => cardiolipin (1-18:1, 2-16:1, 3-18:0, 4-16:1) + 1-acylglycerophosphocholine (16:1) | mitochondrial membrane | 2.3.1.23 | A0A0L8RAH6_SACEU | -
MLCL (2-16:1, 3-18:0, 4-16:1):PC (1-18:0, 2-18:1) acyltransferase, mitochondrial membrane (reversible) | cardiolipin (1-18:1, 2-16:1, 3-18:0, 4-16:1) + 1-acylglycerophosphocholine (18:0) => monolysocardiolipin (2-16:1, 3-18:0, 4-16:1) + phosphatidylcholine (1-18:0, 2-18:1) | mitochondrial membrane | 2.3.1.23 | A0A0L8RAH6_SACEU | -
MLCL (2-16:1, 3-18:0, 4-16:1):PC (1-18:0, 2-18:1) acyltransferase, mitochondrial membrane | monolysocardiolipin (2-16:1, 3-18:0, 4-16:1) + phosphatidylcholine (1-18:0, 2-18:1) => cardiolipin (1-18:1, 2-16:1, 3-18:0, 4-16:1) + 1-acylglycerophosphocholine (18:0) | mitochondrial membrane | 2.3.1.23 | A0A0L8RAH6_SACEU | -
MLCL (2-16:1, 3-18:0, 4-16:1):PC (1-18:1, 2-18:1) acyltransferase, mitochondrial membrane (reversible) | cardiolipin (1-18:1, 2-16:1, 3-18:0, 4-16:1) + 1-acylglycerophosphocholine (18:1) => monolysocardiolipin (2-16:1, 3-18:0, 4-16:1) + phosphatidylcholine (1-18:1, 2-18:1) | mitochondrial membrane | 2.3.1.23 | A0A0L8RAH6_SACEU | -
MLCL (2-16:1, 3-16:0, 4-18:1):PC (1-18:1, 2-18:1) acyltransferase, mitochondrial membrane | monolysocardiolipin (2-16:1, 3-16:0, 4-18:1) + phosphatidylcholine (1-18:1, 2-18:1) => cardiolipin (1-18:1, 2-16:1, 3-16:0, 4-18:1) + 1-acylglycerophosphocholine (18:1) | mitochondrial membrane | 2.3.1.23 | A0A0L8RAH6_SACEU | -
CL (1-18:1, 2-16:1, 3-16:0, 4-18:1) phospholipase (3-position), mitochondrial membrane | H2O + cardiolipin (1-18:1, 2-16:1, 3-16:0, 4-18:1) => H+ + palmitate + monolysocardiolipin (1-18:1, 2-16:1, 4-18:1) | mitochondrial membrane | 3.5.1.- | A0A0L8RJS3_SACEU | -
MLCL (1-18:1, 2-16:1, 4-18:1):PC (1-16:0, 2-16:1) acyltransferase, mitochondrial membrane | monolysocardiolipin (1-18:1, 2-16:1, 4-18:1) + phosphatidylcholine (1-16:0, 2-16:1) => cardiolipin (1-18:1, 2-16:1, 3-16:1, 4-18:1) + 1-acylglycerophosphocholine (16:0) | mitochondrial membrane | 2.3.1.23 | A0A0L8RAH6_SACEU | -
MLCL (2-16:1, 3-16:1, 4-18:1):PC (1-16:0, 2-18:1) acyltransferase, mitochondrial membrane (reversible) | cardiolipin (1-18:1, 2-16:1, 3-16:1, 4-18:1) + 1-acylglycerophosphocholine (16:0) => monolysocardiolipin (2-16:1, 3-16:1, 4-18:1) + phosphatidylcholine (1-16:0, 2-18:1) | mitochondrial membrane | 2.3.1.23 | A0A0L8RAH6_SACEU | -
MLCL (2-16:1, 3-16:1, 4-18:1):PC (1-16:0, 2-16:1) acyltransferase, mitochondrial membrane | monolysocardiolipin (2-16:1, 3-16:1, 4-18:1) + phosphatidylcholine (1-16:0, 2-16:1) => cardiolipin (1-16:1, 2-16:1, 3-16:1, 4-18:1) + 1-acylglycerophosphocholine (16:0) | mitochondrial membrane | 2.3.1.23 | A0A0L8RAH6_SACEU | -
MLCL (2-16:1, 3-16:1, 4-18:1):PC (1-16:0, 2-16:1) acyltransferase, mitochondrial membrane (reversible) | cardiolipin (1-16:1, 2-16:1, 3-16:1, 4-18:1) + 1-acylglycerophosphocholine (16:0) => monolysocardiolipin (2-16:1, 3-16:1, 4-18:1) + phosphatidylcholine (1-16:0, 2-16:1) | mitochondrial membrane | 2.3.1.23 | A0A0L8RAH6_SACEU | -
MLCL (2-16:1, 3-16:1, 4-18:1):PC (1-16:1, 2-16:1) acyltransferase, mitochondrial membrane | monolysocardiolipin (2-16:1, 3-16:1, 4-18:1) + phosphatidylcholine (1-16:1, 2-16:1) => cardiolipin (1-16:1, 2-16:1, 3-16:1, 4-18:1) + 1-acylglycerophosphocholine (16:1) | mitochondrial membrane | 2.3.1.23 | A0A0L8RAH6_SACEU | -
MLCL (2-16:1, 3-16:1, 4-18:1):PC (1-16:1, 2-16:1) acyltransferase, mitochondrial membrane (reversible) | cardiolipin (1-16:1, 2-16:1, 3-16:1, 4-18:1) + 1-acylglycerophosphocholine (16:1) => monolysocardiolipin (2-16:1, 3-16:1, 4-18:1) + phosphatidylcholine (1-16:1, 2-16:1) | mitochondrial membrane | 2.3.1.23 | A0A0L8RAH6_SACEU | -
MLCL (2-16:1, 3-16:1, 4-18:1):PC (1-18:0, 2-16:1) acyltransferase, mitochondrial membrane | monolysocardiolipin (2-16:1, 3-16:1, 4-18:1) + phosphatidylcholine (1-18:0, 2-16:1) => cardiolipin (1-16:1, 2-16:1, 3-16:1, 4-18:1) + 1-acylglycerophosphocholine (18:0) | mitochondrial membrane | 2.3.1.23 | A0A0L8RAH6_SACEU | -
MLCL (2-16:1, 3-16:1, 4-18:1):PC (1-18:0, 2-16:1) acyltransferase, mitochondrial membrane (reversible) | cardiolipin (1-16:1, 2-16:1, 3-16:1, 4-18:1) + 1-acylglycerophosphocholine (18:0) => monolysocardiolipin (2-16:1, 3-16:1, 4-18:1) + phosphatidylcholine (1-18:0, 2-16:1) | mitochondrial membrane | 2.3.1.23 | A0A0L8RAH6_SACEU | -
MLCL (2-16:1, 3-16:1, 4-18:1):PC (1-18:1, 2-16:1) acyltransferase, mitochondrial membrane | monolysocardiolipin (2-16:1, 3-16:1, 4-18:1) + phosphatidylcholine (1-18:1, 2-16:1) => cardiolipin (1-16:1, 2-16:1, 3-16:1, 4-18:1) + 1-acylglycerophosphocholine (18:1) | mitochondrial membrane | 2.3.1.23 | A0A0L8RAH6_SACEU | -
MLCL (2-16:1, 3-16:1, 4-18:1):PC (1-18:1, 2-16:1) acyltransferase, mitochondrial membrane (reversible) | cardiolipin (1-16:1, 2-16:1, 3-16:1, 4-18:1) + 1-acylglycerophosphocholine (18:1) => monolysocardiolipin (2-16:1, 3-16:1, 4-18:1) + phosphatidylcholine (1-18:1, 2-16:1) | mitochondrial membrane | 2.3.1.23 | A0A0L8RAH6_SACEU | -
MLCL (2-16:1, 3-16:1, 4-18:1):PC (1-16:0, 2-18:1) acyltransferase, mitochondrial membrane | monolysocardiolipin (2-16:1, 3-16:1, 4-18:1) + phosphatidylcholine (1-16:0, 2-18:1) => cardiolipin (1-18:1, 2-16:1, 3-16:1, 4-18:1) + 1-acylglycerophosphocholine (16:0) | mitochondrial membrane | 2.3.1.23 | A0A0L8RAH6_SACEU | -
MLCL (2-16:1, 3-16:1, 4-18:1):PC (1-16:1, 2-18:1) acyltransferase, mitochondrial membrane (reversible) | cardiolipin (1-18:1, 2-16:1, 3-16:1, 4-18:1) + 1-acylglycerophosphocholine (16:1) => monolysocardiolipin (2-16:1, 3-16:1, 4-18:1) + phosphatidylcholine (1-16:1, 2-18:1) | mitochondrial membrane | 2.3.1.23 | A0A0L8RAH6_SACEU | -
MLCL (2-16:1, 3-16:1, 4-18:1):PC (1-16:1, 2-18:1) acyltransferase, mitochondrial membrane | monolysocardiolipin (2-16:1, 3-16:1, 4-18:1) + phosphatidylcholine (1-16:1, 2-18:1) => cardiolipin (1-18:1, 2-16:1, 3-16:1, 4-18:1) + 1-acylglycerophosphocholine (16:1) | mitochondrial membrane | 2.3.1.23 | A0A0L8RAH6_SACEU | -
MLCL (2-16:1, 3-16:1, 4-18:1):PC (1-18:0, 2-18:1) acyltransferase, mitochondrial membrane (reversible) | cardiolipin (1-18:1, 2-16:1, 3-16:1, 4-18:1) + 1-acylglycerophosphocholine (18:0) => monolysocardiolipin (2-16:1, 3-16:1, 4-18:1) + phosphatidylcholine (1-18:0, 2-18:1) | mitochondrial membrane | 2.3.1.23 | A0A0L8RAH6_SACEU | -
MLCL (2-16:1, 3-16:1, 4-18:1):PC (1-18:0, 2-18:1) acyltransferase, mitochondrial membrane | monolysocardiolipin (2-16:1, 3-16:1, 4-18:1) + phosphatidylcholine (1-18:0, 2-18:1) => cardiolipin (1-18:1, 2-16:1, 3-16:1, 4-18:1) + 1-acylglycerophosphocholine (18:0) | mitochondrial membrane | 2.3.1.23 | A0A0L8RAH6_SACEU | -
MLCL (2-16:1, 3-16:1, 4-18:1):PC (1-18:1, 2-18:1) acyltransferase, mitochondrial membrane (reversible) | cardiolipin (1-18:1, 2-16:1, 3-16:1, 4-18:1) + 1-acylglycerophosphocholine (18:1) => monolysocardiolipin (2-16:1, 3-16:1, 4-18:1) + phosphatidylcholine (1-18:1, 2-18:1) | mitochondrial membrane | 2.3.1.23 | A0A0L8RAH6_SACEU | -
MLCL (2-16:1, 3-16:1, 4-18:1):PC (1-18:1, 2-18:1) acyltransferase, mitochondrial membrane | monolysocardiolipin (2-16:1, 3-16:1, 4-18:1) + phosphatidylcholine (1-18:1, 2-18:1) => cardiolipin (1-18:1, 2-16:1, 3-16:1, 4-18:1) + 1-acylglycerophosphocholine (18:1) | mitochondrial membrane | 2.3.1.23 | A0A0L8RAH6_SACEU | -
MLCL (1-18:1, 2-16:1, 4-18:1):PC (1-16:0, 2-16:1) acyltransferase, mitochondrial membrane (reversible) | cardiolipin (1-18:1, 2-16:1, 3-16:1, 4-18:1) + 1-acylglycerophosphocholine (16:0) => monolysocardiolipin (1-18:1, 2-16:1, 4-18:1) + phosphatidylcholine (1-16:0, 2-16:1) | mitochondrial membrane | 2.3.1.23 | A0A0L8RAH6_SACEU | -
MLCL (1-18:1, 2-16:1, 4-18:1):PC (1-16:1, 2-16:1) acyltransferase, mitochondrial membrane | monolysocardiolipin (1-18:1, 2-16:1, 4-18:1) + phosphatidylcholine (1-16:1, 2-16:1) => cardiolipin (1-18:1, 2-16:1, 3-16:1, 4-18:1) + 1-acylglycerophosphocholine (16:1) | mitochondrial membrane | 2.3.1.23 | A0A0L8RAH6_SACEU | -
MLCL (1-18:1, 2-16:1, 4-18:1):PC (1-16:1, 2-16:1) acyltransferase, mitochondrial membrane (reversible) | cardiolipin (1-18:1, 2-16:1, 3-16:1, 4-18:1) + 1-acylglycerophosphocholine (16:1) => monolysocardiolipin (1-18:1, 2-16:1, 4-18:1) + phosphatidylcholine (1-16:1, 2-16:1) | mitochondrial membrane | 2.3.1.23 | A0A0L8RAH6_SACEU | -
MLCL (1-18:1, 2-16:1, 4-18:1):PC (1-18:0, 2-16:1) acyltransferase, mitochondrial membrane | monolysocardiolipin (1-18:1, 2-16:1, 4-18:1) + phosphatidylcholine (1-18:0, 2-16:1) => cardiolipin (1-18:1, 2-16:1, 3-16:1, 4-18:1) + 1-acylglycerophosphocholine (18:0) | mitochondrial membrane | 2.3.1.23 | A0A0L8RAH6_SACEU | -
MLCL (1-18:1, 2-16:1, 4-18:1):PC (1-18:0, 2-16:1) acyltransferase, mitochondrial membrane (reversible) | cardiolipin (1-18:1, 2-16:1, 3-16:1, 4-18:1) + 1-acylglycerophosphocholine (18:0) => monolysocardiolipin (1-18:1, 2-16:1, 4-18:1) + phosphatidylcholine (1-18:0, 2-16:1) | mitochondrial membrane | 2.3.1.23 | A0A0L8RAH6_SACEU | -
MLCL (1-18:1, 2-16:1, 4-18:1):PC (1-18:1, 2-16:1) acyltransferase, mitochondrial membrane | monolysocardiolipin (1-18:1, 2-16:1, 4-18:1) + phosphatidylcholine (1-18:1, 2-16:1) => cardiolipin (1-18:1, 2-16:1, 3-16:1, 4-18:1) + 1-acylglycerophosphocholine (18:1) | mitochondrial membrane | 2.3.1.23 | A0A0L8RAH6_SACEU | -
MLCL (1-18:1, 2-16:1, 4-18:1):PC (1-18:1, 2-16:1) acyltransferase, mitochondrial membrane (reversible) | cardiolipin (1-18:1, 2-16:1, 3-16:1, 4-18:1) + 1-acylglycerophosphocholine (18:1) => monolysocardiolipin (1-18:1, 2-16:1, 4-18:1) + phosphatidylcholine (1-18:1, 2-16:1) | mitochondrial membrane | 2.3.1.23 | A0A0L8RAH6_SACEU | -
MLCL (1-18:1, 2-16:1, 4-18:1):PC (1-16:0, 2-18:1) acyltransferase, mitochondrial membrane | monolysocardiolipin (1-18:1, 2-16:1, 4-18:1) + phosphatidylcholine (1-16:0, 2-18:1) => 1-acylglycerophosphocholine (16:0) + cardiolipin (1-18:1, 2-16:1, 3-18:1, 4-18:1) | mitochondrial membrane | 2.3.1.23 | A0A0L8RAH6_SACEU | -
MLCL (2-16:1, 3-16:0, 4-16:1):PC (1-16:0, 2-16:1) acyltransferase, mitochondrial membrane (reversible) | cardiolipin (1-16:1, 2-16:1, 3-16:0, 4-16:1) + 1-acylglycerophosphocholine (16:0) => monolysocardiolipin (2-16:1, 3-16:0, 4-16:1) + phosphatidylcholine (1-16:0, 2-16:1) | mitochondrial membrane | 2.3.1.23 | A0A0L8RAH6_SACEU | -
MLCL (2-16:1, 3-16:0, 4-16:1):PC (1-16:1, 2-16:1) acyltransferase, mitochondrial membrane | monolysocardiolipin (2-16:1, 3-16:0, 4-16:1) + phosphatidylcholine (1-16:1, 2-16:1) => cardiolipin (1-16:1, 2-16:1, 3-16:0, 4-16:1) + 1-acylglycerophosphocholine (16:1) | mitochondrial membrane | 2.3.1.23 | A0A0L8RAH6_SACEU | -
MLCL (2-16:1, 3-16:0, 4-16:1):PC (1-16:1, 2-16:1) acyltransferase, mitochondrial membrane (reversible) | cardiolipin (1-16:1, 2-16:1, 3-16:0, 4-16:1) + 1-acylglycerophosphocholine (16:1) => monolysocardiolipin (2-16:1, 3-16:0, 4-16:1) + phosphatidylcholine (1-16:1, 2-16:1) | mitochondrial membrane | 2.3.1.23 | A0A0L8RAH6_SACEU | -
MLCL (2-16:1, 3-16:0, 4-16:1):PC (1-18:0, 2-16:1) acyltransferase, mitochondrial membrane | monolysocardiolipin (2-16:1, 3-16:0, 4-16:1) + phosphatidylcholine (1-18:0, 2-16:1) => cardiolipin (1-16:1, 2-16:1, 3-16:0, 4-16:1) + 1-acylglycerophosphocholine (18:0) | mitochondrial membrane | 2.3.1.23 | A0A0L8RAH6_SACEU | -
MLCL (2-16:1, 3-16:0, 4-16:1):PC (1-18:0, 2-16:1) acyltransferase, mitochondrial membrane (reversible) | cardiolipin (1-16:1, 2-16:1, 3-16:0, 4-16:1) + 1-acylglycerophosphocholine (18:0) => monolysocardiolipin (2-16:1, 3-16:0, 4-16:1) + phosphatidylcholine (1-18:0, 2-16:1) | mitochondrial membrane | 2.3.1.23 | A0A0L8RAH6_SACEU | -
MLCL (2-16:1, 3-16:0, 4-16:1):PC (1-18:1, 2-16:1) acyltransferase, mitochondrial membrane | monolysocardiolipin (2-16:1, 3-16:0, 4-16:1) + phosphatidylcholine (1-18:1, 2-16:1) => cardiolipin (1-16:1, 2-16:1, 3-16:0, 4-16:1) + 1-acylglycerophosphocholine (18:1) | mitochondrial membrane | 2.3.1.23 | A0A0L8RAH6_SACEU | -
MLCL (2-16:1, 3-16:0, 4-16:1):PC (1-18:1, 2-16:1) acyltransferase, mitochondrial membrane (reversible) | cardiolipin (1-16:1, 2-16:1, 3-16:0, 4-16:1) + 1-acylglycerophosphocholine (18:1) => monolysocardiolipin (2-16:1, 3-16:0, 4-16:1) + phosphatidylcholine (1-18:1, 2-16:1) | mitochondrial membrane | 2.3.1.23 | A0A0L8RAH6_SACEU | -
MLCL (2-16:1, 3-16:0, 4-16:1):PC (1-16:0, 2-18:1) acyltransferase, mitochondrial membrane | monolysocardiolipin (2-16:1, 3-16:0, 4-16:1) + phosphatidylcholine (1-16:0, 2-18:1) => cardiolipin (1-18:1, 2-16:1, 3-16:0, 4-16:1) + 1-acylglycerophosphocholine (16:0) | mitochondrial membrane | 2.3.1.23 | A0A0L8RAH6_SACEU | -
MLCL (2-16:1, 3-16:0, 4-16:1):PC (1-16:0, 2-18:1) acyltransferase, mitochondrial membrane (reversible) | cardiolipin (1-18:1, 2-16:1, 3-16:0, 4-16:1) + 1-acylglycerophosphocholine (16:0) => monolysocardiolipin (2-16:1, 3-16:0, 4-16:1) + phosphatidylcholine (1-16:0, 2-18:1) | mitochondrial membrane | 2.3.1.23 | A0A0L8RAH6_SACEU | -
MLCL (2-16:1, 3-16:0, 4-16:1):PC (1-16:1, 2-18:1) acyltransferase, mitochondrial membrane | monolysocardiolipin (2-16:1, 3-16:0, 4-16:1) + phosphatidylcholine (1-16:1, 2-18:1) => cardiolipin (1-18:1, 2-16:1, 3-16:0, 4-16:1) + 1-acylglycerophosphocholine (16:1) | mitochondrial membrane | 2.3.1.23 | A0A0L8RAH6_SACEU | -
MLCL (2-16:1, 3-16:0, 4-16:1):PC (1-16:1, 2-18:1) acyltransferase, mitochondrial membrane (reversible) | cardiolipin (1-18:1, 2-16:1, 3-16:0, 4-16:1) + 1-acylglycerophosphocholine (16:1) => monolysocardiolipin (2-16:1, 3-16:0, 4-16:1) + phosphatidylcholine (1-16:1, 2-18:1) | mitochondrial membrane | 2.3.1.23 | A0A0L8RAH6_SACEU | -
MLCL (2-16:1, 3-16:0, 4-16:1):PC (1-18:0, 2-18:1) acyltransferase, mitochondrial membrane | monolysocardiolipin (2-16:1, 3-16:0, 4-16:1) + phosphatidylcholine (1-18:0, 2-18:1) => cardiolipin (1-18:1, 2-16:1, 3-16:0, 4-16:1) + 1-acylglycerophosphocholine (18:0) | mitochondrial membrane | 2.3.1.23 | A0A0L8RAH6_SACEU | -
MLCL (2-16:1, 3-16:0, 4-16:1):PC (1-18:0, 2-18:1) acyltransferase, mitochondrial membrane (reversible) | cardiolipin (1-18:1, 2-16:1, 3-16:0, 4-16:1) + 1-acylglycerophosphocholine (18:0) => monolysocardiolipin (2-16:1, 3-16:0, 4-16:1) + phosphatidylcholine (1-18:0, 2-18:1) | mitochondrial membrane | 2.3.1.23 | A0A0L8RAH6_SACEU | -
MLCL (2-16:1, 3-16:0, 4-18:1):PC (1-18:0, 2-18:1) acyltransferase, mitochondrial membrane | monolysocardiolipin (2-16:1, 3-16:0, 4-18:1) + phosphatidylcholine (1-18:0, 2-18:1) => cardiolipin (1-18:1, 2-16:1, 3-16:0, 4-18:1) + 1-acylglycerophosphocholine (18:0) | mitochondrial membrane | 2.3.1.23 | A0A0L8RAH6_SACEU | -
MLCL (2-16:1, 3-16:0, 4-18:1):PC (1-16:0, 2-18:1) acyltransferase, mitochondrial membrane (reversible) | cardiolipin (1-18:1, 2-16:1, 3-16:0, 4-18:1) + 1-acylglycerophosphocholine (16:0) => monolysocardiolipin (2-16:1, 3-16:0, 4-18:1) + phosphatidylcholine (1-16:0, 2-18:1) | mitochondrial membrane | 2.3.1.23 | A0A0L8RAH6_SACEU | -
MLCL (2-16:1, 3-16:0, 4-18:1):PC (1-16:0, 2-16:1) acyltransferase, mitochondrial membrane | monolysocardiolipin (2-16:1, 3-16:0, 4-18:1) + phosphatidylcholine (1-16:0, 2-16:1) => cardiolipin (1-16:1, 2-16:1, 3-16:0, 4-18:1) + 1-acylglycerophosphocholine (16:0) | mitochondrial membrane | 2.3.1.23 | A0A0L8RAH6_SACEU | -
CL (1-16:1, 2-16:1, 3-16:0, 4-18:1) phospholipase (3-position), mitochondrial membrane | H2O + cardiolipin (1-16:1, 2-16:1, 3-16:0, 4-18:1) => H+ + palmitate + monolysocardiolipin (1-16:1, 2-16:1, 4-18:1) | mitochondrial membrane | 3.5.1.- | A0A0L8RJS3_SACEU | -
MLCL (1-16:1, 2-16:1, 4-18:1):PC (1-16:0, 2-16:1) acyltransferase, mitochondrial membrane | monolysocardiolipin (1-16:1, 2-16:1, 4-18:1) + phosphatidylcholine (1-16:0, 2-16:1) => cardiolipin (1-16:1, 2-16:1, 3-16:1, 4-18:1) + 1-acylglycerophosphocholine (16:0) | mitochondrial membrane | 2.3.1.23 | A0A0L8RAH6_SACEU | -
MLCL (1-16:1, 2-16:1, 4-18:1):PC (1-16:0, 2-16:1) acyltransferase, mitochondrial membrane (reversible) | cardiolipin (1-16:1, 2-16:1, 3-16:1, 4-18:1) + 1-acylglycerophosphocholine (16:0) => monolysocardiolipin (1-16:1, 2-16:1, 4-18:1) + phosphatidylcholine (1-16:0, 2-16:1) | mitochondrial membrane | 2.3.1.23 | A0A0L8RAH6_SACEU | -
MLCL (1-16:1, 2-16:1, 4-18:1):PC (1-16:1, 2-16:1) acyltransferase, mitochondrial membrane | monolysocardiolipin (1-16:1, 2-16:1, 4-18:1) + phosphatidylcholine (1-16:1, 2-16:1) => cardiolipin (1-16:1, 2-16:1, 3-16:1, 4-18:1) + 1-acylglycerophosphocholine (16:1) | mitochondrial membrane | 2.3.1.23 | A0A0L8RAH6_SACEU | -
MLCL (1-16:1, 2-16:1, 4-18:1):PC (1-16:1, 2-16:1) acyltransferase, mitochondrial membrane (reversible) | cardiolipin (1-16:1, 2-16:1, 3-16:1, 4-18:1) + 1-acylglycerophosphocholine (16:1) => monolysocardiolipin (1-16:1, 2-16:1, 4-18:1) + phosphatidylcholine (1-16:1, 2-16:1) | mitochondrial membrane | 2.3.1.23 | A0A0L8RAH6_SACEU | -
MLCL (1-16:1, 2-16:1, 4-18:1):PC (1-18:0, 2-16:1) acyltransferase, mitochondrial membrane | monolysocardiolipin (1-16:1, 2-16:1, 4-18:1) + phosphatidylcholine (1-18:0, 2-16:1) => cardiolipin (1-16:1, 2-16:1, 3-16:1, 4-18:1) + 1-acylglycerophosphocholine (18:0) | mitochondrial membrane | 2.3.1.23 | A0A0L8RAH6_SACEU | -
MLCL (1-16:1, 2-16:1, 4-18:1):PC (1-18:0, 2-16:1) acyltransferase, mitochondrial membrane (reversible) | cardiolipin (1-16:1, 2-16:1, 3-16:1, 4-18:1) + 1-acylglycerophosphocholine (18:0) => monolysocardiolipin (1-16:1, 2-16:1, 4-18:1) + phosphatidylcholine (1-18:0, 2-16:1) | mitochondrial membrane | 2.3.1.23 | A0A0L8RAH6_SACEU | -
MLCL (1-16:1, 2-16:1, 4-18:1):PC (1-18:1, 2-16:1) acyltransferase, mitochondrial membrane | monolysocardiolipin (1-16:1, 2-16:1, 4-18:1) + phosphatidylcholine (1-18:1, 2-16:1) => cardiolipin (1-16:1, 2-16:1, 3-16:1, 4-18:1) + 1-acylglycerophosphocholine (18:1) | mitochondrial membrane | 2.3.1.23 | A0A0L8RAH6_SACEU | -
MLCL (1-16:1, 2-16:1, 4-18:1):PC (1-18:1, 2-16:1) acyltransferase, mitochondrial membrane (reversible) | cardiolipin (1-16:1, 2-16:1, 3-16:1, 4-18:1) + 1-acylglycerophosphocholine (18:1) => monolysocardiolipin (1-16:1, 2-16:1, 4-18:1) + phosphatidylcholine (1-18:1, 2-16:1) | mitochondrial membrane | 2.3.1.23 | A0A0L8RAH6_SACEU | -
MLCL (1-16:1, 2-16:1, 4-18:1):PC (1-16:0, 2-18:1) acyltransferase, mitochondrial membrane | monolysocardiolipin (1-16:1, 2-16:1, 4-18:1) + phosphatidylcholine (1-16:0, 2-18:1) => 1-acylglycerophosphocholine (16:0) + cardiolipin (1-16:1, 2-16:1, 3-18:1, 4-18:1) | mitochondrial membrane | 2.3.1.23 | A0A0L8RAH6_SACEU | -
MLCL (2-16:1, 3-16:0, 4-18:1):PC (1-16:0, 2-16:1) acyltransferase, mitochondrial membrane (reversible) | cardiolipin (1-16:1, 2-16:1, 3-16:0, 4-18:1) + 1-acylglycerophosphocholine (16:0) => monolysocardiolipin (2-16:1, 3-16:0, 4-18:1) + phosphatidylcholine (1-16:0, 2-16:1) | mitochondrial membrane | 2.3.1.23 | A0A0L8RAH6_SACEU | -
MLCL (2-16:1, 3-16:0, 4-18:1):PC (1-16:1, 2-16:1) acyltransferase, mitochondrial membrane | monolysocardiolipin (2-16:1, 3-16:0, 4-18:1) + phosphatidylcholine (1-16:1, 2-16:1) => cardiolipin (1-16:1, 2-16:1, 3-16:0, 4-18:1) + 1-acylglycerophosphocholine (16:1) | mitochondrial membrane | 2.3.1.23 | A0A0L8RAH6_SACEU | -
MLCL (2-16:1, 3-16:0, 4-18:1):PC (1-16:1, 2-16:1) acyltransferase, mitochondrial membrane (reversible) | cardiolipin (1-16:1, 2-16:1, 3-16:0, 4-18:1) + 1-acylglycerophosphocholine (16:1) => monolysocardiolipin (2-16:1, 3-16:0, 4-18:1) + phosphatidylcholine (1-16:1, 2-16:1) | mitochondrial membrane | 2.3.1.23 | A0A0L8RAH6_SACEU | -
MLCL (2-16:1, 3-16:0, 4-18:1):PC (1-18:0, 2-16:1) acyltransferase, mitochondrial membrane | monolysocardiolipin (2-16:1, 3-16:0, 4-18:1) + phosphatidylcholine (1-18:0, 2-16:1) => cardiolipin (1-16:1, 2-16:1, 3-16:0, 4-18:1) + 1-acylglycerophosphocholine (18:0) | mitochondrial membrane | 2.3.1.23 | A0A0L8RAH6_SACEU | -
MLCL (2-16:1, 3-16:0, 4-18:1):PC (1-18:0, 2-16:1) acyltransferase, mitochondrial membrane (reversible) | cardiolipin (1-16:1, 2-16:1, 3-16:0, 4-18:1) + 1-acylglycerophosphocholine (18:0) => monolysocardiolipin (2-16:1, 3-16:0, 4-18:1) + phosphatidylcholine (1-18:0, 2-16:1) | mitochondrial membrane | 2.3.1.23 | A0A0L8RAH6_SACEU | -
MLCL (2-16:1, 3-16:0, 4-18:1):PC (1-18:1, 2-16:1) acyltransferase, mitochondrial membrane | monolysocardiolipin (2-16:1, 3-16:0, 4-18:1) + phosphatidylcholine (1-18:1, 2-16:1) => cardiolipin (1-16:1, 2-16:1, 3-16:0, 4-18:1) + 1-acylglycerophosphocholine (18:1) | mitochondrial membrane | 2.3.1.23 | A0A0L8RAH6_SACEU | -
MLCL (2-16:1, 3-16:0, 4-18:1):PC (1-18:1, 2-16:1) acyltransferase, mitochondrial membrane (reversible) | cardiolipin (1-16:1, 2-16:1, 3-16:0, 4-18:1) + 1-acylglycerophosphocholine (18:1) => monolysocardiolipin (2-16:1, 3-16:0, 4-18:1) + phosphatidylcholine (1-18:1, 2-16:1) | mitochondrial membrane | 2.3.1.23 | A0A0L8RAH6_SACEU | -
MLCL (2-16:1, 3-16:0, 4-18:1):PC (1-16:0, 2-18:1) acyltransferase, mitochondrial membrane | monolysocardiolipin (2-16:1, 3-16:0, 4-18:1) + phosphatidylcholine (1-16:0, 2-18:1) => cardiolipin (1-18:1, 2-16:1, 3-16:0, 4-18:1) + 1-acylglycerophosphocholine (16:0) | mitochondrial membrane | 2.3.1.23 | A0A0L8RAH6_SACEU | -
MLCL (2-16:1, 3-16:0, 4-18:1):PC (1-16:1, 2-18:1) acyltransferase, mitochondrial membrane (reversible) | cardiolipin (1-18:1, 2-16:1, 3-16:0, 4-18:1) + 1-acylglycerophosphocholine (16:1) => monolysocardiolipin (2-16:1, 3-16:0, 4-18:1) + phosphatidylcholine (1-16:1, 2-18:1) | mitochondrial membrane | 2.3.1.23 | A0A0L8RAH6_SACEU | -
MLCL (2-16:1, 3-16:0, 4-18:1):PC (1-16:1, 2-18:1) acyltransferase, mitochondrial membrane | monolysocardiolipin (2-16:1, 3-16:0, 4-18:1) + phosphatidylcholine (1-16:1, 2-18:1) => cardiolipin (1-18:1, 2-16:1, 3-16:0, 4-18:1) + 1-acylglycerophosphocholine (16:1) | mitochondrial membrane | 2.3.1.23 | A0A0L8RAH6_SACEU | -
MLCL (2-16:1, 3-16:0, 4-18:1):PC (1-18:0, 2-18:1) acyltransferase, mitochondrial membrane (reversible) | cardiolipin (1-18:1, 2-16:1, 3-16:0, 4-18:1) + 1-acylglycerophosphocholine (18:0) => monolysocardiolipin (2-16:1, 3-16:0, 4-18:1) + phosphatidylcholine (1-18:0, 2-18:1) | mitochondrial membrane | 2.3.1.23 | A0A0L8RAH6_SACEU | -
MLCL (2-18:1, 3-16:0, 4-16:1):PC (1-18:0, 2-18:1) acyltransferase, mitochondrial membrane | monolysocardiolipin (2-18:1, 3-16:0, 4-16:1) + phosphatidylcholine (1-18:0, 2-18:1) => 1-acylglycerophosphocholine (18:0) + cardiolipin (1-18:1, 2-18:1, 3-16:0, 4-16:1) | mitochondrial membrane | 2.3.1.23 | A0A0L8RAH6_SACEU | -
MLCL (2-18:1, 3-16:0, 4-16:1):PC (1-18:0, 2-16:1) acyltransferase, mitochondrial membrane (reversible) | cardiolipin (1-16:1, 2-18:1, 3-16:0, 4-16:1) + 1-acylglycerophosphocholine (18:0) => monolysocardiolipin (2-18:1, 3-16:0, 4-16:1) + phosphatidylcholine (1-18:0, 2-16:1) | mitochondrial membrane | 2.3.1.23 | A0A0L8RAH6_SACEU | -
MLCL (2-18:1, 3-16:0, 4-16:1):PC (1-16:0, 2-16:1) acyltransferase, mitochondrial membrane | monolysocardiolipin (2-18:1, 3-16:0, 4-16:1) + phosphatidylcholine (1-16:0, 2-16:1) => cardiolipin (1-16:1, 2-18:1, 3-16:0, 4-16:1) + 1-acylglycerophosphocholine (16:0) | mitochondrial membrane | 2.3.1.23 | A0A0L8RAH6_SACEU | -
CL (1-16:1, 2-18:1, 3-16:0, 4-16:1) phospholipase (3-position), mitochondrial membrane | H2O + cardiolipin (1-16:1, 2-18:1, 3-16:0, 4-16:1) => H+ + palmitate + monolysocardiolipin (1-16:1, 2-18:1, 4-16:1) | mitochondrial membrane | 3.5.1.- | A0A0L8RJS3_SACEU | -
MLCL (1-16:1, 2-18:1, 4-16:1):PC (1-16:0, 2-16:1) acyltransferase, mitochondrial membrane | monolysocardiolipin (1-16:1, 2-18:1, 4-16:1) + phosphatidylcholine (1-16:0, 2-16:1) => cardiolipin (1-16:1, 2-18:1, 3-16:1, 4-16:1) + 1-acylglycerophosphocholine (16:0) | mitochondrial membrane | 2.3.1.23 | A0A0L8RAH6_SACEU | -
MLCL (2-18:1, 3-16:1, 4-16:1):PC (1-16:0, 2-16:1) acyltransferase, mitochondrial membrane (reversible) | cardiolipin (1-16:1, 2-18:1, 3-16:1, 4-16:1) + 1-acylglycerophosphocholine (16:0) => monolysocardiolipin (2-18:1, 3-16:1, 4-16:1) + phosphatidylcholine (1-16:0, 2-16:1) | mitochondrial membrane | 2.3.1.23 | A0A0L8RAH6_SACEU | -
MLCL (2-18:1, 3-16:1, 4-16:1):PC (1-16:0, 2-16:1) acyltransferase, mitochondrial membrane | monolysocardiolipin (2-18:1, 3-16:1, 4-16:1) + phosphatidylcholine (1-16:0, 2-16:1) => cardiolipin (1-16:1, 2-18:1, 3-16:1, 4-16:1) + 1-acylglycerophosphocholine (16:0) | mitochondrial membrane | 2.3.1.23 | A0A0L8RAH6_SACEU | -
MLCL (2-18:1, 3-16:1, 4-16:1):PC (1-16:1, 2-16:1) acyltransferase, mitochondrial membrane (reversible) | cardiolipin (1-16:1, 2-18:1, 3-16:1, 4-16:1) + 1-acylglycerophosphocholine (16:1) => monolysocardiolipin (2-18:1, 3-16:1, 4-16:1) + phosphatidylcholine (1-16:1, 2-16:1) | mitochondrial membrane | 2.3.1.23 | A0A0L8RAH6_SACEU | -
MLCL (2-18:1, 3-16:1, 4-16:1):PC (1-16:1, 2-16:1) acyltransferase, mitochondrial membrane | monolysocardiolipin (2-18:1, 3-16:1, 4-16:1) + phosphatidylcholine (1-16:1, 2-16:1) => cardiolipin (1-16:1, 2-18:1, 3-16:1, 4-16:1) + 1-acylglycerophosphocholine (16:1) | mitochondrial membrane | 2.3.1.23 | A0A0L8RAH6_SACEU | -
MLCL (2-18:1, 3-16:1, 4-16:1):PC (1-18:0, 2-16:1) acyltransferase, mitochondrial membrane (reversible) | cardiolipin (1-16:1, 2-18:1, 3-16:1, 4-16:1) + 1-acylglycerophosphocholine (18:0) => monolysocardiolipin (2-18:1, 3-16:1, 4-16:1) + phosphatidylcholine (1-18:0, 2-16:1) | mitochondrial membrane | 2.3.1.23 | A0A0L8RAH6_SACEU | -

Subsystem: Glycerophospholipid metabolism